Cell division > DNA replication > telomere replication > telomeric dsDNA-binding activities > dsDNA-binding protein *(TBP1/2)
Solanum tuberosum, MapMan bin assignment (Mercator4 v7, UniTato)

Identifier: 12.1.5.3.1
Parent bin: Cell division > DNA replication > telomere replication > telomeric dsDNA-binding activities

Genes assigned to this bin (4):
Soltu.DM.04G007690 Soltu.DM.05G024910 Soltu.DM.06G004060 Soltu.DM.06G031580
